A KEGG organism pathway
Organism: Ricinus communis (castor bean) (Eukaryotes > Plants > Eudicots > Spurge family)
The steps and any description are KEGG's general ones. This genome's genes are matched to them by orthology.

Reaction sequence 1 (genes listed for only part of it)
Step 1: (9Z,12Z,15Z)-Octadecatrienoic acid => 13(S)-HPOT. (9Z,12Z,15Z)-Octadecatrienoic acid + Oxygen <=> 13(S)-HPOT (R07869, EC 1.13.11.12). Catalysed by lipoxygenase: 8274394, 8278422, 8287572, 8279511, 8279513, 8274392, 8287142, 8259705, 8260968.
Step 2: 13(S)-HPOT => (9Z,15Z)-(13S)-12,13-Epoxyoctadeca-9,11,15-trienoic acid. 13(S)-HPOT <=> (9Z,15Z)-(13S)-12,13-Epoxyoctadeca-9,11,15-trienoic acid + H2O (R07863, EC 4.2.1.92). Catalysed by hydroperoxide dehydratase: 8260919.
Step 3: (9Z,15Z)-(13S)-12,13-Epoxyoctadeca-9,11,15-trienoic acid <=> (9S,13S,15Z)-12-Oxophyto-10,15-dienoate (R03402, EC 5.3.99.6). Catalysed by allene oxide cyclase: 8269521, 8287246.
Step 4: (9S,13S,15Z)-12-Oxophyto-10,15-dienoate => (9S,13S,15Z)-12-Oxo-10,11-dihydrophyto-15-enoate. (9S,13S,15Z)-12-Oxo-10,11-dihydrophyto-15-enoate + NADP+ <=> (9S,13S,15Z)-12-Oxophyto-10,15-dienoate + NADPH + H+ (R03401, EC 1.3.1.42). Catalysed by 12-oxophytodienoic acid reductase: 8281187, 8275888, 8263248, 8263249, 8263242.
Step 5: (9S,13S,15Z)-12-Oxo-10,11-dihydrophyto-15-enoate => OPC8-CoA. ATP + (9S,13S,15Z)-12-Oxo-10,11-dihydrophyto-15-enoate + CoA <=> AMP + Diphosphate + OPC8-CoA (R07887, EC 6.2.1.-). Catalysed by OPC-8:0 CoA ligase 1: 8267877, 8279911.
Step 6: OPC8-CoA => trans-2-Enoyl-OPC8-CoA. OPC8-CoA + FAD <=> trans-2-Enoyl-OPC8-CoA + FADH2 (R07888, EC 1.3.3.6). Catalysed by acyl-CoA oxidase: 8283794, 8286340, 8282566, 8261633.
Step 7: trans-2-Enoyl-OPC8-CoA => 3-Oxo-OPC8-CoA. 3-Hydroxy-OPC8-CoA <=> trans-2-Enoyl-OPC8-CoA + H2O (R07889, EC 4.2.1.17). Catalysed by enoyl-CoA hydratase/3-hydroxyacyl-CoA dehydrogenase: 8268345, 8278749. Alternatively: 3-Hydroxy-OPC8-CoA + NAD+ <=> 3-Oxo-OPC8-CoA + NADH + H+ (R07890, EC 1.1.1.211, 1.1.1.35). Catalysed by enoyl-CoA hydratase/3-hydroxyacyl-CoA dehydrogenase: 8268345, 8278749.
Step 8: 3-Oxo-OPC8-CoA => OPC6-CoA. OPC6-CoA + Acetyl-CoA <=> CoA + 3-Oxo-OPC8-CoA (R07891, EC 2.3.1.16). Catalysed by acetyl-CoA acyltransferase 1: 8275360, 8265629.
Step 9: OPC6-CoA => trans-2-Enoyl-OPC6-CoA. OPC6-CoA + FAD <=> trans-2-Enoyl-OPC6-CoA + FADH2 (R07892, EC 1.3.3.6). Catalysed by acyl-CoA oxidase: 8283794, 8286340, 8282566, 8261633.
Step 10: trans-2-Enoyl-OPC6-CoA => 3-Oxo-OPC6-CoA. 3-Hydroxy-OPC6-CoA <=> trans-2-Enoyl-OPC6-CoA + H2O (R07893, EC 4.2.1.17). Catalysed by enoyl-CoA hydratase/3-hydroxyacyl-CoA dehydrogenase: 8268345, 8278749. Alternatively: 3-Hydroxy-OPC6-CoA + NAD+ <=> 3-Oxo-OPC6-CoA + NADH + H+ (R07894, EC 1.1.1.211, 1.1.1.35). Catalysed by enoyl-CoA hydratase/3-hydroxyacyl-CoA dehydrogenase: 8268345, 8278749.
Step 11: 3-Oxo-OPC6-CoA => OPC4-CoA. OPC4-CoA + Acetyl-CoA <=> CoA + 3-Oxo-OPC6-CoA (R07895, EC 2.3.1.16). Catalysed by acetyl-CoA acyltransferase 1: 8275360, 8265629.
Step 12: OPC4-CoA => trans-2-Enoyl-OPC4-CoA. OPC4-CoA + FAD <=> trans-2-Enoyl-OPC4-CoA + FADH2 (R07896, EC 1.3.3.6). Catalysed by acyl-CoA oxidase: 8283794, 8286340, 8282566, 8261633.
Step 13: trans-2-Enoyl-OPC4-CoA => 3-Oxo-OPC4-CoA. 3-Hydroxy-OPC4-CoA <=> trans-2-Enoyl-OPC4-CoA + H2O (R07897, EC 4.2.1.17). Catalysed by enoyl-CoA hydratase/3-hydroxyacyl-CoA dehydrogenase: 8268345, 8278749. Alternatively: 3-Hydroxy-OPC4-CoA + NAD+ <=> 3-Oxo-OPC4-CoA + NADH + H+ (R07898, EC 1.1.1.211, 1.1.1.35). Catalysed by enoyl-CoA hydratase/3-hydroxyacyl-CoA dehydrogenase: 8268345, 8278749.
Step 14: 3-Oxo-OPC4-CoA => (+)-7-Isojasmonic acid CoA. (+)-7-Isojasmonic acid CoA + Acetyl-CoA <=> CoA + 3-Oxo-OPC4-CoA (R07899, EC 2.3.1.16). Catalysed by acetyl-CoA acyltransferase 1: 8275360, 8265629.
Step 15: (+)-7-Isojasmonic acid CoA => (+)-7-Isojasmonic acid. Reaction R07902. No gene is listed for this step.

Further reactions
(9Z,12Z,15Z)-Octadecatrienoic acid => 9(S)-HPOT. (9Z,12Z,15Z)-Octadecatrienoic acid + Oxygen <=> 9(S)-HPOT (R07864, EC 1.13.11.12). Catalysed by lipoxygenase: 8274394, 8278422, 8287572, 8279511, 8279513, 8274392, 8287142, 8259705, 8260968.
9(S)-HPOT => 9,10-EOT. 9(S)-HPOT <=> 9,10-EOT + H2O (R07865, EC 4.2.1.92). Catalysed by hydroperoxide dehydratase: 8260919.
9(S)-HPOT => 3,6-Nonadienal + 9-Oxononanoic acid. 9(S)-HPOT <=> 9-Oxononanoic acid + 3,6-Nonadienal (R07868). Catalysed by hydroperoxide lyase: 8276186.
(9Z,12Z,15Z)-Octadecatrienoic acid => 2(R)-HPOT. (9Z,12Z,15Z)-Octadecatrienoic acid + Oxygen <=> 2(R)-HPOT (R12775, EC 1.13.11.92). Catalysed by fatty acid alpha-dioxygenase: 8280584, 8260089, 8280559.
13(S)-HPOT => 3-Hexenal + 12-Oxo-9(Z)-dodecenoic acid. 13(S)-HPOT <=> 12-Oxo-9(Z)-dodecenoic acid + 3-Hexenal (R07870). Catalysed by hydroperoxide lyase: 8276186.
3-Hexenal => 3-Hexenol. 3-Hexenal + NADH + H+ <=> 3-Hexenol + NAD+ (R10783, EC 1.1.1.1). Catalysed by alcohol dehydrogenase class-P: 8277844, 8277848.
9-Hydroxy-12-oxo-10(E),15(Z)-octadecadienoic acid => 9-Hydroxy-12-oxo-15(Z)-octadecenoic acid. 9-Hydroxy-12-oxo-10(E),15(Z)-octadecadienoic acid + NADPH + H+ <=> 9-Hydroxy-12-oxo-15(Z)-octadecenoic acid + NADP+ (R12141, EC 1.3.1.-). Catalysed by chloroplastic oxoene reductase: 8269566, 112536644.
(-)-Jasmonic acid => Methyl jasmonate. S-Adenosyl-L-methionine + (-)-Jasmonic acid <=> S-Adenosyl-L-homocysteine + Methyl jasmonate (R05759, EC 2.1.1.141). Catalysed by jasmonate O-methyltransferase: 8260645, 8275761.
Phosphatidylcholine => (9Z,12Z,15Z)-Octadecatrienoic acid. Phosphatidylcholine + H2O <=> 1-Acyl-sn-glycero-3-phosphocholine + (9Z,12Z,15Z)-Octadecatrienoic acid (R07859, EC 3.1.1.4). Catalysed by secretory phospholipase A2: 8289506; TAG lipase / steryl ester hydrolase / phospholipase A2 / LPA acyltransferase: 8268026.
Phosphatidylcholine => (9Z,12Z,15Z)-Octadecatrienoic acid. Phosphatidylcholine + H2O <=> 2-Acyl-sn-glycero-3-phosphocholine + (9Z,12Z,15Z)-Octadecatrienoic acid (R07860, EC 3.1.1.32). Catalysed by phospholipase A1: 8277437, 8277438; phospholipase A1: 8274245, 8259827.

This pathway is alpha-Linolenic acid metabolism - Ricinus communis (castor bean).
KEGG pathway rcu00592
Class: Metabolism > Lipid metabolism

Modules complete in this genome
Jasmonic acid biosynthesis (M00113)
